# Nutrient uptake > nitrogen assimilation > ammonium assimilation > glutamine synthetase activities > cytosolic glutamine synthetase (GLN1)

Organism: Populus trichocarpa
Source: MapMan bin assignment (PLAZA 5.0)

Genes assigned to this bin (6):
- LOC7493567 (glutamine synthetase cytosolic isozyme 1)
- LOC18106624 (glutamine synthetase cytosolic isozyme 1)
- LOC7485167 (glutamine synthetase nodule isozyme)
- LOC18109315 (glutamine synthetase cytosolic isozyme 1-1)
- LOC18105568 (glutamine synthetase nodule isozyme)
- LOC7486383 (glutamine synthetase cytosolic isozyme 1-1)

Identifier: 25.1.4.1.1
Parent bin: Nutrient uptake > nitrogen assimilation > ammonium assimilation > glutamine synthetase activities
